Sulfur metabolism in Streptomyces glauciniger CGMCC 4 1858
Subsystem of EMBL GEMs Streptomyces glauciniger CGMCC 4 1858, a genome-scale metabolic model of Streptomyces glauciniger CGMCC 4 1858. It holds 5 reactions and 4 genes.
The model file names no subsystems; reactions are grouped by the subsystem or pathway that their identifiers have in BiGG, VMH, KEGG or MetaCyc, so a group may be only a fragment of its pathway.

1. FMNH2 dependent monooxygenase
   Reduced FMN + O2 + Taurine -> Aminoacetaldehyde + FMN + H+ + H2O + Sulfite  (cytosol)
   Genes: WP_089223394.1

2. Aminoacetaldehyde oxidation
   Aminoacetaldehyde + H2O + Nicotinamide adenine dinucleotide -> Glycine + 2 H+ + Nicotinamide adenine dinucleotide - reduced  (cytosol)
   Genes: WP_089225470.1

3. MSHAMID
   H2O + Bimane conjugated mycothiol (mtb) -> 1D-myo-inositol 2-deoxy-D-glucopyranoside + Acetyl-cystine-bimane  (cytosol)
   Genes: mca

4. Mycothiol synthase
   Acetyl-CoA + Cys-1D-myo-inositol 2-deoxy-D-glucopyranoside -> Coenzyme A + Mycothiol (reduced)  (cytosol)
   Genes: WP_089227700.1

5. Metanesulfonate reductase  NADPH2, EC 1.8.2.2
   3 H2O + 3 Nicotinamide adenine dinucleotide phosphate + Methanethiol <-> 4 H+ + Methanesulfonate + 3 Nicotinamide adenine dinucleotide phosphate - reduced  (cytosol)